Glycosylphosphatidylinositol-anchor biosynthesis in Trichinella murrelli

Class: Glycolipid biosynthesis. Proteins placed by automatic annotation (unreviewed entries).

Other members. Genes: Pign (T05_2397, A0A0V0TBT1), Pigu (T05_5717, A0A0V0TGJ4), Pigl (T05_2898, A0A0V0TIY7), Pigm (T05_931, A0A0V0TKC8), gwt1 (T05_10710, A0A0V0TSM5), Pigs (T05_15381, A0A0V0TUM5), las21 (T05_8244, A0A0V0TUZ9), Pigv (T05_75, A0A0V0TYJ5), Pigc (T05_9450, A0A0V0U3I0), T05_4326 (A0A0V0U657), PIGO (T05_4412, A0A0V0U7J4)
